Tricarboxylic acid cycle in Conyzicola lurida

Class: Carbohydrate metabolism. Proteins placed by automatic annotation (unreviewed entries).

Sub-pathway: succinyl-CoA from 2-oxoglutarate (dehydrogenase route)
Step 1 of 1: dihydrolipoyllysine-residue succinyltransferase (EC 2.3.1.61); oxoglutarate dehydrogenase (succinyl-transferring) (EC 1.2.4.2). Genes: HD599_000887 (A0A841AJF7)
  N(6)-[(R)-dihydrolipoyl]-L-lysyl-[protein] + succinyl-CoA = N(6)-[(R)-S(8)-succinyldihydrolipoyl]-L-lysyl-[protein] + CoA [RHEA:15213]
  N(6)-[(R)-lipoyl]-L-lysyl-[protein] + 2-oxoglutarate + H(+) = N(6)-[(R)-S(8)-succinyldihydrolipoyl]-L-lysyl-[protein] + CO2 [RHEA:12188]

Sub-pathway: succinate from succinyl-CoA (ligase route)
Step 1 of 1: succinate--CoA ligase (ADP-forming) (EC 6.2.1.5); succinate--CoA ligase (GDP-forming) (EC 6.2.1.4). Genes: sucC (HD599_000223, A0A841ADV0), sucD (HD599_000224, A0A841AJL4)
  succinate + ATP + CoA = succinyl-CoA + ADP + phosphate [RHEA:17661]
  GTP + succinate + CoA = succinyl-CoA + GDP + phosphate [RHEA:22120]

Sub-pathway: fumarate from succinate (eukaryal route)
Step 1 of 1: succinate dehydrogenase (EC 1.3.5.1). Genes: HD599_002598 (A0A841ART1)
  a quinone + succinate = fumarate + a quinol [RHEA:40523]

Sub-pathway: (S)-malate from fumarate
Step 1 of 1: fumarate hydratase (EC 4.2.1.2). Genes: fumC (HD599_000643, A0A841AEY7)
  (S)-malate = fumarate + H2O [RHEA:12460]

Sub-pathway: oxaloacetate from (S)-malate (quinone route)
Step 1 of 1: malate dehydrogenase (quinone) (EC 1.1.5.4). Genes: mqo (HD599_002763, A0A841AKI9)
  (S)-malate + a quinone = a quinol + oxaloacetate [RHEA:46012]

Sub-pathway: isocitrate from oxaloacetate
Step 1 of 2: citrate synthase (unknown stereospecificity) (EC 2.3.3.16); citrate (Si)-synthase (EC 2.3.3.1). Genes: HD599_000538 (A0A841AL66), HD599_000772 (A0A841AM03)
  oxaloacetate + acetyl-CoA + H2O = citrate + CoA + H(+) [RHEA:16845]
Step 2 of 2: aconitate hydratase (EC 4.2.1.3). Genes: HD599_001580 (A0A841AJ57)
  citrate = D-threo-isocitrate [RHEA:10336]
